A KEGG organism pathway
Organism: Bacillus spizizenii T30 (Prokaryotes > Bacteria > Bacilli > Bacillus)
Derived from the reference map by orthology, which does not show that the pathway is active here.

## Reaction sequence 1 (genes listed for only part of it)
Step 1: L-Glutamate => 4-Aminobutanoate. Reaction R00261. No gene is listed for this step.
Step 2: 4-Aminobutanoate <=> Succinate semialdehyde. 4-Aminobutanoate + 2-Oxoglutarate <=> Succinate semialdehyde + L-Glutamate (R01648, EC 2.6.1.19). Catalysed by 4-aminobutyrate aminotransferase / (S)-3-amino-2-methylpropionate transaminase / 5-aminovalerate transaminase: BIS30_12530.
Step 3: Succinate semialdehyde => Succinate. Succinate semialdehyde + NAD+ + H2O <=> Succinate + NADH + H+ (R00713, EC 1.2.1.16). Catalysed by succinate-semialdehyde dehydrogenase / glutarate-semialdehyde dehydrogenase: gabD (BIS30_12535). Alternatively: Succinate semialdehyde + NADP+ + H2O <=> Succinate + NADPH + H+ (R00714, EC 1.2.1.16, 1.2.1.79). Catalysed by succinate-semialdehyde dehydrogenase / glutarate-semialdehyde dehydrogenase: gabD.

## Reaction sequence 2 (genes listed for only part of it)
Step 1: Acetyl-CoA <=> Acetoacetyl-CoA. 2 Acetyl-CoA <=> CoA + Acetoacetyl-CoA (R00238, EC 2.3.1.9). Catalysed by acetyl-CoA C-acetyltransferase: BIS30_01800, BIS30_15880.
Step 2: Acetoacetyl-CoA + Acetyl-CoA => (S)-3-Hydroxy-3-methylglutaryl-CoA. Reaction R01978. No gene is listed for this step.
Step 3: (S)-3-Hydroxy-3-methylglutaryl-CoA => Acetoacetate + Acetyl-CoA. (S)-3-Hydroxy-3-methylglutaryl-CoA <=> Acetyl-CoA + Acetoacetate (R01360, EC 4.1.3.4). Catalysed by hydroxymethylglutaryl-CoA lyase: BIS30_19995.
Step 4: Acetoacetate <=> (R)-3-Hydroxybutanoate. (R)-3-Hydroxybutanoate + NAD+ <=> Acetoacetate + NADH + H+ (R01361, EC 1.1.1.30). Catalysed by 3-hydroxybutyrate dehydrogenase: BIS30_09255.
Step 5: From the product of step 3: Acetoacetate => Acetone. Reaction R01366. No gene is listed for this step.

## Further reactions
* Acetoacetate <=> Acetoacetyl-CoA. Succinyl-CoA + Acetoacetate <=> Succinate + Acetoacetyl-CoA (R00410, EC 2.8.3.5). Catalysed by 3-oxoacid CoA-transferase subunit A: BIS30_09265; 3-oxoacid CoA-transferase subunit B: BIS30_09260.
* Acetoacetyl-CoA <=> Acetoacetate. Acetoacetyl-CoA + Acetate <=> Acetoacetate + Acetyl-CoA (R01359, EC 2.8.3.8). Catalysed by acetate CoA/acetoacetate CoA-transferase alpha subunit: BIS30_00410; acetate CoA/acetoacetate CoA-transferase beta subunit: BIS30_00405.
* Succinate <=> Fumarate. Quinone + Succinate <=> Hydroquinone + Fumarate (R02164, EC 1.3.5.1). Catalysed by succinate dehydrogenase flavoprotein subunit: sdhA (BIS30_03635); succinate dehydrogenase iron-sulfur subunit: sdhB (BIS30_03630); succinate dehydrogenase cytochrome b subunit: BIS30_03640.
* (R)-Malate <=> Pyruvate. (R)-Malate + NAD+ <=> Pyruvate + CO2 + NADH + H+ (R00215, EC 1.1.1.83). Catalysed by tartrate dehydrogenase/decarboxylase / D-malate dehydrogenase: BIS30_12585.
* Pyruvate => (S)-2-Acetolactate. (S)-2-Acetolactate + CO2 <=> 2 Pyruvate (R00226, EC 2.2.1.6). Catalysed by acetolactate synthase I/II/III large subunit: BIS30_03560, BIS30_07675; acetolactate synthase I/III small subunit: BIS30_03555.
* (S)-2-Acetolactate => (R)-Acetoin. (S)-2-Acetolactate <=> (R)-Acetoin + CO2 (R02948, EC 4.1.1.5). Catalysed by acetolactate decarboxylase: BIS30_07670.
* (R)-Acetoin <=> (R,R)-Butane-2,3-diol. (R,R)-Butane-2,3-diol + NAD+ <=> (R)-Acetoin + NADH + H+ (R02946, EC 1.1.1.4). Catalysed by (R,R)-butanediol dehydrogenase / meso-butanediol dehydrogenase / diacetyl reductase: BIS30_13705; meso-butanediol dehydrogenase / (S,S)-butanediol dehydrogenase / diacetyl reductase: BIS30_20515.
* Diacetyl => (R)-Acetoin. (R)-Acetoin + NAD+ <=> Diacetyl + NADH + H+ (R02855, EC 1.1.1.303). Catalysed by (R,R)-butanediol dehydrogenase / meso-butanediol dehydrogenase / diacetyl reductase: BIS30_13705; meso-butanediol dehydrogenase / (S,S)-butanediol dehydrogenase / diacetyl reductase: BIS30_20515.
* Diacetyl => (S)-Acetoin. Diacetyl + NADH + H+ <=> (S)-Acetoin + NAD+ (R09078, EC 1.1.1.304). Catalysed by meso-butanediol dehydrogenase / (S,S)-butanediol dehydrogenase / diacetyl reductase: BIS30_20515.
* (S)-Acetoin <=> (S,S)-Butane-2,3-diol. (S,S)-Butane-2,3-diol + NAD+ <=> (S)-Acetoin + NADH + H+ (R03707, EC 1.1.1.76). Catalysed by meso-butanediol dehydrogenase / (S,S)-butanediol dehydrogenase / diacetyl reductase: BIS30_20515.
* Butanoyl-CoA <=> Butanoylphosphate. Butanoyl-CoA + Orthophosphate <=> CoA + Butanoylphosphate (R01174, EC 2.3.1.19). Catalysed by phosphate butyryltransferase: BIS30_01760.
* Butanoyl-CoA => Crotonoyl-CoA. Butanoyl-CoA + FAD <=> FADH2 + Crotonoyl-CoA (R01175, EC 1.3.8.1). Catalysed by butyryl-CoA dehydrogenase: BIS30_08310.
* Butanoyl-CoA <=> Butanoic acid. Butanoyl-CoA + Acetate <=> Butanoic acid + Acetyl-CoA (R01179, EC 2.8.3.8). Catalysed by acetate CoA/acetoacetate CoA-transferase alpha subunit: BIS30_00410; acetate CoA/acetoacetate CoA-transferase beta subunit: BIS30_00405.
* Butanoic acid <=> Butanoylphosphate. ATP + Butanoic acid <=> ADP + Butanoylphosphate (R01688, EC 2.7.2.7). Catalysed by butyrate kinase: BIS30_01750.
* Crotonoyl-CoA <=> (S)-3-Hydroxybutanoyl-CoA. (S)-3-Hydroxybutanoyl-CoA <=> Crotonoyl-CoA + H2O (R03026, EC 4.2.1.150). Catalysed by short-chain-enoyl-CoA hydratase: BIS30_19990.
* (S)-3-Hydroxybutanoyl-CoA <=> Acetoacetyl-CoA. (S)-3-Hydroxybutanoyl-CoA + NADP+ <=> Acetoacetyl-CoA + NADPH + H+ (R01976, EC 1.1.1.157). Catalysed by 3-hydroxybutyryl-CoA dehydrogenase: BIS30_01795.
* meso-2,3-Butanediol <=> (S)-Acetoin. meso-2,3-Butanediol + NAD+ <=> (S)-Acetoin + NADH + H+ (R10504, EC 1.1.1.-). Catalysed by (R,R)-butanediol dehydrogenase / meso-butanediol dehydrogenase / diacetyl reductase: BIS30_13705.
* meso-2,3-Butanediol <=> (R)-Acetoin. meso-2,3-Butanediol + NAD+ <=> (R)-Acetoin + NADH + H+ (R10505, EC 1.1.1.-). Catalysed by meso-butanediol dehydrogenase / (S,S)-butanediol dehydrogenase / diacetyl reductase: BIS30_20515.

## Compounds on the reference map, across all species
Pyruvate; Acetyl-CoA; L-Glutamate; 2-Oxoglutarate; Succinate; Succinyl-CoA; Fumarate; Methanol; Butanoyl-CoA; Acetoacetate; Acetone; Succinate semialdehyde; Butanoic acid; Acetoacetyl-CoA; 4-Aminobutanoate; (S)-3-Hydroxy-3-methylglutaryl-CoA; (R)-Malate; Diacetyl; (R)-Acetoin; Crotonoyl-CoA; 4-Hydroxybutanoic acid; (R)-3-Hydroxybutanoate; (S)-3-Hydroxybutanoyl-CoA; Maleic acid; Butanal; (S)-Acetoin; Propan-2-ol; Vinylacetyl-CoA; Glutaconyl-1-CoA; Butanoylphosphate; 2-Hydroxyglutarate; (R,R)-Butane-2,3-diol; (S,S)-Butane-2,3-diol; 2-Hydroxyglutaryl-CoA; (R)-3-Hydroxybutanoyl-CoA; (R)-3-((R)-3-Hydroxybutanoyloxy)butanoate; (S)-2-Acetolactate; 1-Butanol; Poly-beta-hydroxybutyrate; 3-Butynoate; 3-Butyn-1-al; 3-Butyn-1-ol; 4-Hydroxybutyryl-CoA; Methyl acetate; meso-2,3-Butanediol; Propane; Butane

The pathway described above: Butanoate metabolism - Bacillus spizizenii T30
KEGG pathway bit00650
Class: Metabolism > Carbohydrate metabolism

## Related pathways
* Glycolysis / Gluconeogenesis; Citrate cycle (TCA cycle); Alanine, aspartate and glutamate metabolism; Arginine and proline metabolism; Pyruvate metabolism; Vitamin B6 metabolism
